L-arabinose degradation via L-ribulose in Faecalicatena contorta

Class: Carbohydrate degradation. Proteins placed by automatic annotation (unreviewed entries).

Sub-pathway: D-xylulose 5-phosphate from L-arabinose (bacterial route)
Step 1 of 3: L-arabinose isomerase (EC 5.3.1.4). Genes: araA (SAMN05216529_11046, A0A315ZT33)
  beta-L-arabinopyranose = L-ribulose [RHEA:14821]
Step 2 of 3: ribulokinase (EC 2.7.1.16). Genes: araB (SAMN05216529_10354, A0A315ZYM3)
  L-ribulose + ATP = L-ribulose 5-phosphate + ADP + H(+) [RHEA:22072]
  D-ribulose + ATP = D-ribulose 5-phosphate + ADP + H(+) [RHEA:17601]
